CTP biosynthesis via de novo pathway in Streptomyces pacificus

Class: Pyrimidine metabolism. Proteins placed by automatic annotation (unreviewed entries).

Sub-pathway: UDP from UMP (UMPK route)
Step 1 of 1: UMP kinase (EC 2.7.4.22). Genes: pyrH (SCWH03_16560, A0A6A0AR54)
  UMP + ATP = UDP + ADP [RHEA:24400]

Sub-pathway: CTP from UDP
Step 2 of 2: CTP synthase (glutamine hydrolyzing) (EC 6.3.4.2). Genes: pyrG (SCWH03_33890, A0A6A0AXJ9)
  UTP + L-glutamine + ATP + H2O = CTP + L-glutamate + ADP + phosphate + 2 H(+) [RHEA:26426]
  L-glutamine + H2O = L-glutamate + NH4(+) [RHEA:15889]
  UTP + NH4(+) + ATP = CTP + ADP + phosphate + 2 H(+) [RHEA:16597]
